A KEGG organism pathway
Organism: Fannyhessea vaginae (Prokaryotes > Bacteria > Actinomycetota > Fannyhessea)
Projected from a reference pathway through KEGG orthologs, so not all of it need apply to this organism.

## Reactions
  Indole-3-acetaldehyde => Indole-3-acetate. Indole-3-acetaldehyde + NAD+ + H2O <=> Indole-3-acetate + NADH + H+ (R02678, EC 1.2.1.3). Catalysed by aldehyde dehydrogenase (NAD+): I6G91_00230.
  5-Hydroxyindoleacetaldehyde => 5-Hydroxyindoleacetate. 5-Hydroxyindoleacetaldehyde + NAD+ + H2O <=> 5-Hydroxyindoleacetate + H+ + NADH (R04903, EC 1.2.1.3). Catalysed by aldehyde dehydrogenase (NAD+): I6G91_00230.

This pathway is Tryptophan metabolism - Fannyhessea vaginae.
KEGG pathway fvg00380
Class: Metabolism > Amino acid metabolism
